Aromatic Compounds Degradation, B Ketoadipate pathway in Microbacterium luticocti DSM 19459
Subsystem of EMBL GEMs Microbacterium luticocti DSM 19459, a genome-scale metabolic model of Microbacterium luticocti DSM 19459. It holds 3 reactions and 2 genes.
The model file names no subsystems; reactions are grouped by the subsystem or pathway that their identifiers have in BiGG, VMH, KEGG or MetaCyc, so a group may be only a fragment of its pathway.

1. Benzoate 1,2-dioxygenase (BZ12DOX), EC 1.14.12.10
   H+ + Nicotinamide adenine dinucleotide - reduced + O2 + Benzoate -> Nicotinamide adenine dinucleotide + Cis-1,2-Dihydroxycyclohexa-3,5-diene-1-carboxylate  (cytosol)

2. 1,2-dihydrodihydroxybenzoate dehydrogenase (BZDIOLDH), EC 1.3.1.25
   Nicotinamide adenine dinucleotide + Cis-1,2-Dihydroxycyclohexa-3,5-diene-1-carboxylate -> CO2 + Nicotinamide adenine dinucleotide - reduced + Catechol  (cytosol)
   Genes: WP_029145851.1

3. VanillinNAD oxidoreductase (VNDH), EC 1.2.1.67
   H2O + Nicotinamide adenine dinucleotide + Vanillin -> 2 H+ + Nicotinamide adenine dinucleotide - reduced + Vanillate  (cytosol)
   Genes: WP_036283633.1

Genes: WP_029145851.1, WP_036283633.1